# Cell wall organisation > lignin > monolignol biosynthesis > Cyt-P450 hydroxylase scaffold protein (MSBP)

Organism: Acer truncatum
Source: MapMan bin assignment (PLAZA 5.0)

Genes assigned to this bin (5):
Atru.chr1.474_Atru.chr1.475, Atru.chr12.2099, Atru.chr4.1565, Atru.chr7.2546, Atru.chr8.945

Identifier: 21.6.1.9
Parent bin: Cell wall organisation > lignin > monolignol biosynthesis
